MapMan bin: RNA biosynthesis > RNA polymerase II-dependent transcription > transcription co-activation > SAGA complex > DUB histone deubiquitinating module > component SUS1/ENY2
Species: Lotus japonicus
Database: MapMan bin assignment (MapMan store resource 543)
Identifier: 15.3.4.3.2.3
Parent bin: RNA biosynthesis > RNA polymerase II-dependent transcription > transcription co-activation > SAGA complex > DUB histone deubiquitinating module

Genes assigned to this bin (1):
- lotjagi1g1v0624300
